L-methionine biosynthesis via de novo pathway in Micrococcus flavus

Class: Amino-acid biosynthesis. Proteins placed by automatic annotation (unreviewed entries).

Sub-pathway: L-homoserine from L-aspartate
Step 1 of 3: aspartate kinase (EC 2.7.2.4). Genes: BJ976_001919 (A0A4Y8WWG9)
  L-aspartate + ATP = 4-phospho-L-aspartate + ADP [RHEA:23776]
Step 3 of 3: homoserine dehydrogenase (EC 1.1.1.3). Genes: BJ976_001396 (A0A4Y8X4K8)
  L-homoserine + NAD(+) = L-aspartate 4-semialdehyde + NADH + H(+) [RHEA:15757]
  L-homoserine + NADP(+) = L-aspartate 4-semialdehyde + NADPH + H(+) [RHEA:15761]

Sub-pathway: O-acetyl-L-homoserine from L-homoserine
Step 1 of 1: homoserine O-acetyltransferase (EC 2.3.1.31). Genes: metXA (BJ976_001588, A0A7W7L4N4)
  L-homoserine + acetyl-CoA = O-acetyl-L-homoserine + CoA [RHEA:13701]
